Pathway: DNA replication - Cobetia amphilecti
KEGG pathway camh03030
Organism: Cobetia amphilecti (Prokaryotes > Bacteria > other Gammaproteobacteria > Cobetia)
Genes are placed on KEGG's reference pathway by orthology. The organism may not use every step.
Class: Genetic Information Processing > Replication and repair

[Genes]
* dnaQ (LCW13_08225): DNA polymerase III subunit epsilon [K02342; EC 2.7.7.7]
* LCW13_14635: 3'-5' exonuclease [K02342; EC 2.7.7.7]
* dnaE (LCW13_15515): DNA polymerase III subunit alpha [K02337; EC 2.7.7.7]
* dnaX (LCW13_13790): DNA polymerase III subunit gamma/tau [K02343; EC 2.7.7.7]
* LCW13_04605: DNA polymerase III subunit delta' [K02341; EC 2.7.7.7]
* holA (LCW13_03090): DNA polymerase III subunit delta [K02340; EC 2.7.7.7]
* LCW13_01470: DNA polymerase III subunit chi [K02339; EC 2.7.7.7]
* dnaN (LCW13_00010): DNA polymerase III subunit beta [K02338; EC 2.7.7.7]
* dnaB (LCW13_01705): replicative DNA helicase [K02314; EC 5.6.2.3]
* dnaG (LCW13_14995): DNA primase [K02316; EC 2.7.7.101]
* ssb (LCW13_05835): single-stranded DNA-binding protein [K03111]
* ssb (LCW13_16455): single-stranded DNA-binding protein [K03111]
* rnhA (LCW13_08220): ribonuclease HI [K03469; EC 3.1.26.4]
* polA (LCW13_01185): DNA polymerase I [K02335; EC 2.7.7.7]
* ligA (LCW13_01970): NAD-dependent DNA ligase LigA [K01972; EC 6.5.1.2]
